Two-component system - Vitreoscilla sp. C1
KEGG pathway vit02020
Organism: Vitreoscilla sp. C1 (Prokaryotes > Bacteria > Betaproteobacteria > Vitreoscilla)
Genes are placed on KEGG's reference pathway by orthology. The organism may not use every step.
Class: Environmental Information Processing > Signal transduction

Interactions and regulation (reference wiring, genes placed by orthology)
  Orthophosphate is linked to ADP71_32700 [phoR] (relation type not given).
  ADP71_32700 [phoR] activates ADP71_32720 [phoB] by phosphorylation.
  ADP71_03570 [creC] activates ADP71_03580 [creB] by phosphorylation.
  ADP71_13060 [glnD] activates ADP71_18870 [glnB].
  Nitrogen is linked to ADP71_32920 [ntrY] (relation type not given).
  ADP71_32920 [ntrY] activates ADP71_32930 [ntrX] by phosphorylation.
  ADP71_28380 [pilS] activates the complex of ADP71_28390 [pilR] + ADP71_20390 [rpoN] by phosphorylation.
  The complex of ADP71_28390 [pilR] + ADP71_20390 [rpoN] induces expression of ADP71_23890 [pilA]/ADP71_23910 [pilA].
  ADP71_32560 [cheA] activates ADP71_32550 [cheY] by phosphorylation.
  ADP71_14560 [algZ] activates ADP71_30190 [algR] by phosphorylation.
  ADP71_13680 [regB] activates ADP71_13670 [regA] by phosphorylation.
  ADP71_13670 [regA] induces expression of ADP71_13700 [cydA] and ADP71_13710 [cydB].

Genes
  ADP71_32700: histidine kinase [K07636; EC 2.7.13.3]
  ADP71_32720: signal transduction response regulator CheY [K07657]
  ADP71_28130: phosphate transport system permease protein PstS [K02040]
  ADP71_19520: enterobacterial virulence outer membrane protein [K07804]
  ADP71_24060: peptidase Do [K04771; EC 3.4.21.107]
  ADP71_03570: histidine kinase [K07641; EC 2.7.13.3]
  ADP71_03580: transcriptional regulator [K07663]
  ADP71_23060: chromosomal replication initiator protein DnaA [K02313]
  ADP71_14860: porin OprD [K18093; EC 3.4.21.-]
  ADP71_13360: TonB-dependent siderophore receptor [K19611]
  ADP71_14560: histidine kinase [K08082; EC 2.7.13.3]
  ADP71_30190: transcriptional regulator [K08083]
  ADP71_13060: protein-P-II uridylyltransferase [K00990; EC 2.7.7.59]
  ADP71_18870: nitrogen regulatory protein P-2 [K04751]
  ADP71_08970: glutamine synthetase [K01915; EC 6.3.1.2]
  ADP71_10770: glutamine synthetase [K01915; EC 6.3.1.2]
  ADP71_19500: glutamine synthetase [K01915; EC 6.3.1.2]
  ADP71_22690: glutamine synthetase [K01915; EC 6.3.1.2]
  ADP71_32920: signal transduction histidine kinase [K13598; EC 2.7.13.3]
  ADP71_32930: signal transduction response regulator [K13599]
  ADP71_12340: acetyl-CoA acetyltransferase [K00626; EC 2.3.1.9]
  ADP71_28380: sensor histidine kinase [K02668; EC 2.7.13.3]
  ADP71_28390: transcriptional regulatory protein [K02667]
  ADP71_20390: RNA polymerase factor sigma-54 [K03092]
  ADP71_23890: fimbrial protein [K02650]
  ADP71_23910: fimbrial protein [K02650]
  ADP71_32560: signal transduction histidine kinase [K03407; EC 2.7.13.3]
  ADP71_32550: signal transduction response regulator CheY [K03413]
  ADP71_33590: glutamine transport ATP-binding protein GlnQ [K10004; EC 7.4.2.1]
  ADP71_33580: glutamate/aspartate transport system permease protein GltK [K10002]
  ADP71_33570: glutamate/aspartate transport system permease protein GltJ [K10003]
  ADP71_33560: glutamate/aspartate periplasmic-binding protein [K10001]
  ADP71_13680: signal transduction histidine kinase [K15011; EC 2.7.13.3]
  ADP71_13670: signal transduction response regulator [K15012]
  ADP71_13700: subunit 1 of cytochrome d ubiquinol oxidase [K00425; EC 7.1.1.7]
  ADP71_13710: subunit 2 of cytochrome d ubiquinol oxidase [K00426; EC 7.1.1.7]
  ADP71_07970: type I secretion outer membrane protein TolC [K12340]
  ADP71_26040: hypothetical protein [K01991]
  ADP71_06780: protein-tyrosine phosphatase [K25307; EC 3.1.3.48]
  ADP71_26030: low molecular weight protein-tyrosine-phosphatase [K25307; EC 3.1.3.48]
  ADP71_25990: tyrosine-protein kinase wzc [K16692; EC 2.7.10.3]
